Organism: Pelagibacterium luteolum. Proteins placed by automatic annotation (unreviewed entries).

Sub-pathway: heme O from protoheme
Step 1 of 1: heme o synthase (EC 2.5.1.141). Genes: ctaB (SAMN04487974_102433, A0A1G7TZC0)
  heme b + (2E,6E)-farnesyl diphosphate + H2O = Fe(II)-heme o + diphosphate [RHEA:28070]

Pathway: heme O biosynthesis (porphyrin-containing compound metabolism) in Pelagibacterium luteolum.
